Organism: Oryza brachyantha
Source: MapMan bin assignment (PLAZA 5.0)

Genes assigned to this bin (1):
- OB06G23080

MapMan bin: Coenzyme metabolism > chlorophyll metabolism > chlorophyll catabolism > 7-hydroxymethyl chlorophyll(ide) a reductase (HCAR)
Identifier: 7.13.2.3
Parent bin: Coenzyme metabolism > chlorophyll metabolism > chlorophyll catabolism
